Organism: Magnolia biondii
Source: MapMan bin assignment (PLAZA 5.0)

Genes assigned to this bin (1):
- MBI07_g26352_MAGBIO

MapMan bin: RNA processing > organelle machinery > pre-mRNA splicing > mitochondrial RNA splicing > group-II intron splicing > type-I splicing factor (nMAT1/2)
Identifier: 16.11.4.2.1.2
Parent bin: RNA processing > organelle machinery > pre-mRNA splicing > mitochondrial RNA splicing > group-II intron splicing
